Organism: Pseudidiomarina aquimaris. Proteins placed by automatic annotation (unreviewed entries).

Sub-pathway: L-glutamate from L-proline
Step 2 of 2: L-glutamate gamma-semialdehyde dehydrogenase (EC 1.2.1.88); proline dehydrogenase (EC 1.5.5.2). Genes: CWE21_04685 (A0A432XJ65)
  L-glutamate 5-semialdehyde + NAD(+) + H2O = L-glutamate + NADH + 2 H(+) [RHEA:30235]
  L-proline + a quinone = (S)-1-pyrroline-5-carboxylate + a quinol + H(+) [RHEA:23784]

Pathway: L-proline degradation into L-glutamate (amino-acid degradation) in Pseudidiomarina aquimaris.
